Galactose metabolism in Komagataeibacter swingsii

Class: Carbohydrate metabolism. Proteins placed by automatic annotation (unreviewed entries).

Member: UDP-glucose 4-epimerase (EC 5.1.3.2). Genes: galE (CFR76_11165, A0A2V4RKH7)
  UDP-alpha-D-glucose = UDP-alpha-D-galactose [RHEA:22168]
